Pathway: Glycerophospholipid metabolism - Rossellomorea aquimaris
KEGG pathway raz00564
Organism: Rossellomorea aquimaris (Prokaryotes > Bacteria > Bacilli > Rossellomorea)
Genes are placed on KEGG's reference pathway by orthology. The organism may not use every step.
Class: Metabolism > Lipid metabolism

[Phosphatidylethanolamine (PE) biosynthesis, PA => PS => PE (module M00093, complete in this genome)]
Step 1: Phosphatidate => CDP-diacylglycerol. CTP + Phosphatidate <=> Diphosphate + CDP-diacylglycerol (R01799, EC 2.7.7.41). Catalysed by phosphatidate cytidylyltransferase: U9J35_10040, U9J35_12475.
Step 2: CDP-diacylglycerol => Phosphatidylserine. CDP-diacylglycerol + L-Serine <=> CMP + Phosphatidylserine (R01800, EC 2.7.8.8). Catalysed by CDP-diacylglycerol---serine O-phosphatidyltransferase: pssA (U9J35_10920), pssA (U9J35_15705).
Step 3: Phosphatidylserine => Phosphatidylethanolamine. Phosphatidylserine <=> Phosphatidylethanolamine + CO2 (R02055, EC 4.1.1.65). Catalysed by phosphatidylserine decarboxylase: U9J35_15700.

[Further reactions]
- 1,2-Diacyl-sn-glycerol => Phosphatidate. ATP + 1,2-Diacyl-sn-glycerol <=> ADP + Phosphatidate (R02240, EC 2.7.1.107). Catalysed by diacylglycerol kinase (ATP): U9J35_01955.
- sn-Glycero-3-phosphocholine => sn-Glycerol 3-phosphate + Choline. sn-Glycero-3-phosphocholine + H2O <=> Choline + sn-Glycerol 3-phosphate (R01030, EC 3.1.4.46). Catalysed by glycerophosphoryl diester phosphodiesterase: U9J35_05040, U9J35_14905, U9J35_16850.
- sn-Glycerol 3-phosphate <=> Glycerone phosphate. sn-Glycerol 3-phosphate + NAD+ <=> Glycerone phosphate + NADH + H+ (R00842, EC 1.1.1.94). Catalysed by glycerol-3-phosphate dehydrogenase (NAD(P)+): U9J35_14265, U9J35_21325.
- 1-Acyl-sn-glycerol 3-phosphate => Phosphatidate. Phosphatidate + CoA <=> 1-Acyl-sn-glycerol 3-phosphate + Acyl-CoA (R02241, EC 2.3.1.51). Catalysed by 1-acyl-sn-glycerol-3-phosphate acyltransferase: U9J35_14305.
- sn-Glycerol 1-phosphate => Heptaprenylglyceryl phosphate. sn-Glycerol 1-phosphate + all-trans-Heptaprenyl diphosphate <=> Heptaprenylglyceryl phosphate + Diphosphate (R12699, EC 2.5.1.-). Catalysed by heptaprenylglyceryl phosphate synthase: U9J35_01815.
- Heptaprenylglycerol => Diacetylheptaprenylglycerol. Heptaprenylglycerol + 2 Acetyl-CoA <=> Diacetylheptaprenylglycerol + 2 CoA (R12701, EC 2.3.1.-). Catalysed by heptaprenylglycerol acetyltransferase: U9J35_19820.
- sn-Glycerol 3-phosphate <=> Glycerone phosphate. sn-Glycerol 3-phosphate + NADP+ <=> Glycerone phosphate + NADPH + H+ (R00844, EC 1.1.1.94). Catalysed by glycerol-3-phosphate dehydrogenase (NAD(P)+): U9J35_14265, U9J35_21325.
- sn-Glycerol 3-phosphate <=> Glycerone phosphate. sn-Glycerol 3-phosphate + FAD <=> Glycerone phosphate + FADH2 (R00848, EC 1.1.5.3). Catalysed by glycerol-3-phosphate dehydrogenase: U9J35_11970.
- sn-Glycerol 3-phosphate => CDP-glycerol. CTP + sn-Glycerol 3-phosphate <=> Diphosphate + CDP-glycerol (R00856, EC 2.7.7.39). Catalysed by glycerol-3-phosphate cytidylyltransferase: tagD (U9J35_21350).
- sn-Glycerol 3-phosphate => 1-Acyl-sn-glycerol 3-phosphate. Acyl phosphate + sn-Glycerol 3-phosphate <=> 1-Acyl-sn-glycerol 3-phosphate + Orthophosphate (R12241, EC 2.3.1.275). Catalysed by acyl phosphate:glycerol-3-phosphate acyltransferase: U9J35_10835, plsY (U9J35_12155).
- sn-Glycero-3-phosphoethanolamine => Ethanolamine + sn-Glycerol 3-phosphate. sn-Glycero-3-phosphoethanolamine + H2O <=> Ethanolamine + sn-Glycerol 3-phosphate (R01470, EC 3.1.4.46). Catalysed by glycerophosphoryl diester phosphodiesterase: U9J35_05040, U9J35_14905, U9J35_16850.
- CDP-diacylglycerol => Phosphatidylglycerophosphate. CDP-diacylglycerol + sn-Glycerol 3-phosphate <=> CMP + Phosphatidylglycerophosphate (R01801, EC 2.7.8.5). Catalysed by CDP-diacylglycerol---glycerol-3-phosphate 3-phosphatidyltransferase: pgsA (U9J35_10235).
- Phosphatidylglycerophosphate => Phosphatidylglycerol. Phosphatidylglycerophosphate + H2O <=> Phosphatidylglycerol + Orthophosphate (R02029, EC 3.1.3.27). Catalysed by phosphatidylglycerophosphatase: U9J35_15690.
- Phosphatidylglycerol => Cardiolipin. 2 Phosphatidylglycerol <=> Cardiolipin + Glycerol (R07390, EC 2.7.8.-). Catalysed by cardiolipin synthase A/B: cls (U9J35_01140), cls (U9J35_08230), cls (U9J35_10710), cls (U9J35_21850).

[Other genes on the map]
- U9J35_18090: alpha/beta hydrolase [K01048; EC 3.1.1.5]

[Compounds on the reference map, across all species]
Acyl-CoA; L-Serine; Acetaldehyde; sn-Glycerol 3-phosphate; Glycerone phosphate; Choline; Phosphatidylcholine; Ethanolamine; CDP-diacylglycerol; CDP-choline; Phosphatidylglycerol; Ethanolamine phosphate; Phosphatidylethanolamine; Phosphatidate; CDP-glycerol; CDP-ethanolamine; Choline phosphate; sn-Glycerol 1-phosphate; 1,2-Diacyl-sn-glycerol; sn-Glycero-3-phosphocholine; 1-Acyl-sn-glycerol 3-phosphate; 1-Phosphatidyl-D-myo-inositol; N-Methylethanolamine phosphate; sn-Glycero-3-phosphoethanolamine; Phosphatidyl-N-methylethanolamine; Acetylcholine; Phosphatidylserine; Acylglycerone phosphate; 1-Acylglycerophosphoinositol; L-Serine-phosphoethanolamine; Phosphatidylglycerophosphate; 2-Acyl-sn-glycerol 3-phosphate; 1-Acyl-sn-glycero-3-phosphocholine; 2-Acyl-sn-glycero-3-phosphocholine; Phosphatidyl-N-dimethylethanolamine; 1-Acyl-sn-glycero-3-phosphoethanolamine; 3-(O-Geranylgeranyl)-sn-glycerol 1-phosphate; 2,3-Bis-(O-geranylgeranyl)-sn-glycerol 1-phosphate; 2-Acyl-sn-glycero-3-phosphoethanolamine; 2-Acyl-sn-glycero-3-phosphoserine; Aminoacyl-phosphatidylglycerol; Cardiolipin; Triethanolamine; Diethanolamine; Phosphodimethylethanolamine; CDP-2,3-bis-(O-geranylgeranyl)-sn-glycerol; 1-Acyl-sn-glycero-3-phosphoserine; 1-Acyl-sn-glycero-3-phosphoglycerol; Monolysocardiolipin; Diacylglycerylhomoserine; Diacylglyceryl-N,N,N-trimethylhomoserine; 2,3-Bis-(O-geranylgeranyl)-sn-glycero-1-phospho-L-serine; 2,3-Bis-(O-phytanyl)-sn-glycerol 1-phosphate; Heptaprenylglyceryl phosphate; Heptaprenylglycerol; Diacetylheptaprenylglycerol

[Modules complete in this genome]
- Phosphatidylethanolamine (PE) biosynthesis, PA => PS => PE (M00093)

[Related pathways]
- Glycolysis / Gluconeogenesis; Glycine, serine and threonine metabolism; Glycerolipid metabolism; Inositol phosphate metabolism; Pyruvate metabolism
